Organism: Halopolyspora algeriensis. Proteins placed by automatic annotation (unreviewed entries).

Sub-pathway: malonyl-CoA from acetyl-CoA
Step 1 of 1: biotin carboxylase (EC 6.3.4.14). Genes: DFQ14_102598 (A0A368VWN2)
  N(6)-biotinyl-L-lysyl-[protein] + hydrogencarbonate + ATP = N(6)-carboxybiotinyl-L-lysyl-[protein] + ADP + phosphate + H(+) [RHEA:13501]
Step 1 of 1: acetyl-CoA carboxytransferase (EC 2.1.3.15). Genes: DFQ14_1232 (A0A368VDX3)
  N(6)-carboxybiotinyl-L-lysyl-[protein] + acetyl-CoA = N(6)-biotinyl-L-lysyl-[protein] + malonyl-CoA [RHEA:54728]

Pathway: malonyl-CoA biosynthesis (lipid metabolism) in Halopolyspora algeriensis.
